EMBL GEMs Edaphobacillus lindanitolerans MNA4: TCA cycle
Organism: Edaphobacillus lindanitolerans MNA4
3 reactions and 4 genes.
The model file names no subsystems; reactions are grouped by the subsystem or pathway that their identifiers have in BiGG, VMH, KEGG or MetaCyc, so a group may be only a fragment of its pathway.

reaction | equation | compartment | EC | gene rule | PMID
Pyruvate carboxylase | ATP + Bicarbonate + Pyruvate -> ADP + H+ + Oxaloacetate + Phosphate | cytosol | 6.4.1.1 | WP_076756596.1 or WP_076756621.1 or (WP_076756595.1 and WP_076756596.1) | -
Pyruvate dehydrogenase (dihydrolipoamide dehydrogenase) reversible | NAD+ + Dihydrolipoamide -> H+ + NADH + Lipoamide | cytosol | 1.8.1.4 | WP_076756635.1 | -
Oxoglutarate dehydrogenase (lipoamide) | 2-Oxoglutarate + H+ + Lipoamide <-> CO2 + S Succinyldihydrolipoamide | cytosol | 1.2.4.2 | - | -

Genes: WP_076756596.1, WP_076756621.1, WP_076756595.1, WP_076756635.1